One subsystem of Sporosarcina_sp__MAG_02__testmultiplegenomes_RAST_fbamodel_SEED_model (TheMEMOLab/SalmonMicrobialGenomeAtlas_SMGA), a genome-scale metabolic model of Sporosarcina sp.: 3 reactions and 9 genes.
The model file names no subsystems; reactions are grouped by the subsystem or pathway that their identifiers have in BiGG, VMH, KEGG or MetaCyc, so a group may be only a fragment of its pathway.

reaction | equation | compartment | EC | gene rule | PMID
acetaldehyde:NAD+ oxidoreductase (CoA-acetylating) | NAD + CoA + Acetaldehyde <=> NADH + Acetyl-CoA + H+ | cytosol_0 | 1.2.1.10 | Sporosarcina_sp._MAG_02__testmultiplegenomes.RAST.CDS.1968 or Sporosarcina_sp._MAG_02__testmultiplegenomes.RAST.CDS.222 | -
(S)-3-hydroxyacyl-CoA:NAD+ oxidoreductase | NAD + 4 H+ + (3S)-3-Hydroxyadipyl-CoA <=> NADH + 3-Oxoadipyl-CoA | cytosol_0 | 1.1.1.157, 1.1.1.35 | Sporosarcina_sp._MAG_02__testmultiplegenomes.RAST.CDS.1478 | -
L-Phenylalanine:2-oxoglutarate aminotransferase | 2-Oxoglutarate + L-Phenylalanine <=> L-Glutamate + Phenylpyruvate | cytosol_0 | 2.6.1.1, 2.6.1.5, 2.6.1.57 | ((Sporosarcina_sp._MAG_02__testmultiplegenomes.RAST.CDS.2639 or Sporosarcina_sp._MAG_02__testmultiplegenomes.RAST.CDS.2494) and Sporosarcina_sp._MAG_02__testmultiplegenomes.RAST.CDS.2494) or (Sporosarcina_sp._MAG_02__testmultiplegenomes.RAST.CDS.1485 or Sporosarcina_sp._MAG_02__testmultiplegenomes.RAST.CDS.1786 or Sporosarcina_sp._MAG_02__testmultiplegenomes.RAST.CDS.211 or Sporosarcina_sp._MAG_02__testmultiplegenomes.RAST.CDS.1846) | -

Genes: Sporosarcina_sp._MAG_02__testmultiplegenomes.RAST.CDS.1968, Sporosarcina_sp._MAG_02__testmultiplegenomes.RAST.CDS.222, Sporosarcina_sp._MAG_02__testmultiplegenomes.RAST.CDS.1478, Sporosarcina_sp._MAG_02__testmultiplegenomes.RAST.CDS.2639, Sporosarcina_sp._MAG_02__testmultiplegenomes.RAST.CDS.2494, Sporosarcina_sp._MAG_02__testmultiplegenomes.RAST.CDS.1485, Sporosarcina_sp._MAG_02__testmultiplegenomes.RAST.CDS.1786, Sporosarcina_sp._MAG_02__testmultiplegenomes.RAST.CDS.211, Sporosarcina_sp._MAG_02__testmultiplegenomes.RAST.CDS.1846

Subsystem: Phenylalanine metabolism